Coenzyme metabolism > iron-sulfur cluster assembly machinery > mitochondrial ISC system > transfer phase > scaffold protein (ISC-A)
Actinidia chinensis, MapMan bin assignment (PLAZA 5.0)

Identifier: 7.11.2.2.1
Parent bin: Coenzyme metabolism > iron-sulfur cluster assembly machinery > mitochondrial ISC system > transfer phase

Genes assigned to this bin (2):
- Actinidia31104
- Actinidia34723
